2650157.13 (emmamglass/ProbioticsAndWomensHealth): Nicotinate and nicotinamide metabolism
Organism: Bacteroides zhangwenhongii
15 reactions and 19 genes.
The model file names no subsystems; reactions are grouped by the subsystem or pathway that their identifiers have in BiGG, VMH, KEGG or MetaCyc, so a group may be only a fragment of its pathway.
Gene identifiers with a prefix, such as pmuc:ING2E5A_2393, appear to be sequence matches in KEGG and can belong to other species.

1. NAD diphosphatase (rxn38181_c), EC 3.6.1.22, 3.6.1.9
   H2O + NAD → AMP + 2 H+ + Nicotinamide ribonucleotide  (cytosol)
   Genes: pmuc:ING2E5A_2393 or boa:Bovatus_01630

2. Nicotinamide ribonucleotide phosphohydrolase (rxn30860_c), EC 3.1.3.5
   Nicotinamide ribonucleotide + H2O ⇌ N-Ribosylnicotinamide + Phosphate  (cytosol)
   Genes: bxy:BXY_06030 or dun:FDZ78_08885 or bcae:A4V03_01920 or bxy:BXY_10430 or bxy:BXY_17330 or bdh:GV66_13925

3. N-Ribosylnicotinamide:orthophosphate ribosyltransferase (rxn01646_c), EC 2.4.2.1
   Phosphate + N-Ribosylnicotinamide ⇌ Nicotinamide + H+ + Ribose 1-phosphate  (cytosol)
   Genes: bcac:CGC64_17335

4. Nicotinate D-ribonucleoside:orthophosphate ribosyltransferase (rxn01647_c), EC 2.4.2.1
   Nicotinate D-ribonucleoside + Phosphate ⇌ H+ + Niacin + Ribose 1-phosphate  (cytosol)
   Genes: bcac:CGC64_17335

5. Nicotinate Phosphoribosyltransferase (rxn31946_c), EC 2.4.2.11
   PPi + Nicotinate ribonucleotide ⇌ Niacin + PRPP  (cytosol)
   Genes: boa:Bovatus_01936

6. N-ribosylnicotinamide ribohydrolase (rxn15165_c), EC 3.2.2.-, 3.2.2.1
   H2O + N-Ribosylnicotinamide → beta-D-Ribofuranose + H+ + Nicotinamide  (cytosol)
   Genes: bcac:CGC64_02435

7. Atp:Nicotinamide-Nucleotide Adenylyltransferase, Nucleus (rxn35311_c), EC 2.7.7.1, 2.7.7.18
   ATP + Nicotinamide ribonucleotide ⇌ NAD + PPi  (cytosol)
   Genes: gdj:Gdia_1083 or bcae:A4V03_13040

8. Nicotinamide-D-ribonucleotide amidohydrolase (rxn01669_c), EC 3.5.1.42
   H2O + Nicotinamide ribonucleotide ⇌ NH3 + Nicotinate ribonucleotide  (cytosol)
   Genes: boa:Bovatus_00722

9. Nicotinate D-ribonucleotide phosphohydrolase (rxn02400_c), EC 3.1.3.5
   Nicotinate ribonucleotide + H2O → Nicotinate D-ribonucleoside + Phosphate  (cytosol)
   Genes: bxy:BXY_06030 or dun:FDZ78_08885 or bcae:A4V03_01920 or bxy:BXY_10430 or bxy:BXY_17330 or bdh:GV66_13925

10. Deamino-NAD+ nucleotidohydrolase (rxn02154_c), EC 3.6.1.22, 3.6.1.9
   Deamido-NAD + H2O ⇌ AMP + 2 H+ + Nicotinate ribonucleotide  (cytosol)
   Genes: pmuc:ING2E5A_2393 or boa:Bovatus_01630

11. Atp:Nicotinamide-Nucleotide Adenylyltransferase, Nucleus (rxn35310_c), EC 2.7.7.1, 2.7.7.18
   ATP + Nicotinate ribonucleotide → PPi + Deamido-NAD  (cytosol)
   Genes: gdj:Gdia_1083 or bcae:A4V03_13040

12. Nad(+) Synthase (Glutamine-Hydrolysing) (rxn33083_c), EC 6.3.5.1
   H2O + ATP + L-Glutamine + Deamido-NAD → NAD + PPi + AMP + L-Glutamate + 2 H+  (cytosol)
   Genes: boa:Bovatus_00100

13. L-Aspartate Oxidase (rxn20003_c), EC 1.4.3.16
   O2 + L-Aspartate → H2O2 + Iminoaspartate  (cytosol)
   Genes: bsa:Bacsa_2424

14. Quinolinate Synthase (rxn20661_c), EC 2.5.1.72
   Iminoaspartate + Glycerone-phosphate → 2 H2O + Phosphate + H+ + Quinolinate  (cytosol)
   Genes: bxy:BXY_22620

15. Rxnbwi-19.X (rxn38696_c), EC 2.7.1.23
   ATP + NAD ⇌ NADP + ADP + H+  (cytosol)
   Genes: bxy:BXY_30280 or ase:ACPL_6857

Genes: bxy:BXY_06030, dun:FDZ78_08885, bcae:A4V03_01920, bxy:BXY_10430, bxy:BXY_17330, bdh:GV66_13925, pmuc:ING2E5A_2393, boa:Bovatus_01630, boa:Bovatus_01936, gdj:Gdia_1083, bcae:A4V03_13040, boa:Bovatus_00100, bxy:BXY_22620, bsa:Bacsa_2424, bcac:CGC64_17335, boa:Bovatus_00722, bcac:CGC64_02435, bxy:BXY_30280, ase:ACPL_6857